# Lipoic acid metabolism - Sander vitreus (walleye)
KEGG pathway svit00785
Organism: Sander vitreus (walleye) (Eukaryotes > Animals > Fishes > other Teleostei)
Derived from the reference map by orthology, which does not show that the pathway is active here.
Only part of this genome's gene assignments is listed here.
Class: Metabolism > Metabolism of cofactors and vitamins

## Glycine cleavage system (module M00621, partly present)
1) Glycine + Lipoylprotein => [Protein]-S8-aminomethyldihydrolipoyllysine + CO2. Reaction R03425.
2) [Protein]-S8-aminomethyldihydrolipoyllysine + Tetrahydrofolate <=> Dihydrolipoylprotein + 5,10-Methylenetetrahydrofolate + Ammonia (R04125, EC 2.1.2.10). Catalysed by glycine cleavage system T protein (aminomethyltransferase): amt (144520670).
3) Dihydrolipoylprotein <=> Lipoylprotein. Dihydrolipoylprotein + NAD+ <=> Lipoylprotein + NADH + H+ (R03815, EC 1.8.1.4). Catalysed by dihydrolipoyl dehydrogenase: dld (144521787).
4) From the substrate of step 2: Glycine + Tetrahydrofolate => Ammonia + 5,10-Methylenetetrahydrofolate. Glycine + Tetrahydrofolate + NAD+ <=> 5,10-Methylenetetrahydrofolate + Ammonia + CO2 + NADH + H+ (R01221, EC 1.4.1.27). Catalysed by dihydrolipoyl dehydrogenase: dld; glycine cleavage system T protein (aminomethyltransferase): amt; glycine cleavage system H protein: gcshb (144516936), 144522071.

## Further reactions
  Pyruvate + Thiamin diphosphate => 2-(alpha-Hydroxyethyl)thiamine diphosphate. Pyruvate + Thiamin diphosphate <=> 2-(alpha-Hydroxyethyl)thiamine diphosphate + CO2 (R00014, EC 1.2.4.1). Catalysed by pyruvate dehydrogenase E1 component subunit beta: pdhb (144517239).
  2-(alpha-Hydroxyethyl)thiamine diphosphate + Enzyme N6-(lipoyl)lysine <=> [Dihydrolipoyllysine-residue acetyltransferase] S-acetyldihydrolipoyllysine + Thiamin diphosphate (R03270, EC 1.2.4.1). Catalysed by pyruvate dehydrogenase E1 component subunit beta: pdhb.
  [Dihydrolipoyllysine-residue acetyltransferase] S-acetyldihydrolipoyllysine => Acetyl-CoA + Enzyme N6-(dihydrolipoyl)lysine. Acetyl-CoA + Enzyme N6-(dihydrolipoyl)lysine <=> CoA + [Dihydrolipoyllysine-residue acetyltransferase] S-acetyldihydrolipoyllysine (R02569, EC 2.3.1.12). Catalysed by pyruvate dehydrogenase E2 component (dihydrolipoyllysine-residue acetyltransferase): dlat (144527699).
  Enzyme N6-(dihydrolipoyl)lysine <=> Enzyme N6-(lipoyl)lysine. Enzyme N6-(dihydrolipoyl)lysine + NAD+ <=> Enzyme N6-(lipoyl)lysine + NADH + H+ (R07618, EC 1.8.1.4). Catalysed by dihydrolipoyl dehydrogenase: dld.
  Links Enzyme N6-(dihydrolipoyl)lysine + 2-Methylpropanoyl-CoA and [Dihydrolipoyllysine-residue (2-methylpropanoyl)transferase] S-(2-methylpropanoyl)dihydrolipoyllysine. 2-Methylpropanoyl-CoA + Enzyme N6-(dihydrolipoyl)lysine <=> CoA + [Dihydrolipoyllysine-residue (2-methylpropanoyl)transferase] S-(2-methylpropanoyl)dihydrolipoyllysine (R02662, EC 2.3.1.168). Catalysed by 2-oxoisovalerate dehydrogenase E2 component (dihydrolipoyl transacylase): dbt (144515692).
  Links Enzyme N6-(dihydrolipoyl)lysine + (S)-2-Methylbutanoyl-CoA and [Dihydrolipoyllysine-residue (2-methylpropanoyl)transferase] S-(2-methylbutanoyl)dihydrolipoyllysine. (S)-2-Methylbutanoyl-CoA + Enzyme N6-(dihydrolipoyl)lysine <=> CoA + [Dihydrolipoyllysine-residue (2-methylpropanoyl)transferase] S-(2-methylbutanoyl)dihydrolipoyllysine (R03174, EC 2.3.1.168). Catalysed by 2-oxoisovalerate dehydrogenase E2 component (dihydrolipoyl transacylase): dbt.
  Links Enzyme N6-(dihydrolipoyl)lysine + 3-Methylbutanoyl-CoA and [Dihydrolipoyllysine-residue (2-methylpropanoyl)transferase] S-(3-methylbutanoyl)dihydrolipoyllysine. 3-Methylbutanoyl-CoA + Enzyme N6-(dihydrolipoyl)lysine <=> CoA + [Dihydrolipoyllysine-residue (2-methylpropanoyl)transferase] S-(3-methylbutanoyl)dihydrolipoyllysine (R04097, EC 2.3.1.168). Catalysed by 2-oxoisovalerate dehydrogenase E2 component (dihydrolipoyl transacylase): dbt.
  2-Oxoglutarate + Thiamin diphosphate => 3-Carboxy-1-hydroxypropyl-ThPP. 2-Oxoglutarate + Thiamin diphosphate <=> 3-Carboxy-1-hydroxypropyl-ThPP + CO2 (R00621, EC 1.2.4.2). Catalysed by 2-oxoglutarate dehydrogenase E1 component: ogdha (144518062), ogdhb (144531738), ogdhl (144532782).
  3-Carboxy-1-hydroxypropyl-ThPP + Enzyme N6-(lipoyl)lysine <=> [Dihydrolipoyllysine-residue succinyltransferase] S-succinyldihydrolipoyllysine + Thiamin diphosphate (R03316, EC 1.2.4.2). Catalysed by 2-oxoglutarate dehydrogenase E1 component: ogdha, ogdhb, ogdhl.
  Links Thiamin diphosphate + 3-Methyl-2-oxobutanoic acid and 2-Methyl-1-hydroxypropyl-ThPP. 3-Methyl-2-oxobutanoic acid + Thiamin diphosphate <=> 2-Methyl-1-hydroxypropyl-ThPP + CO2 (R07599, EC 1.2.4.4). Catalysed by 2-oxoisovalerate dehydrogenase E1 component subunit alpha: bckdha (144515225).
  Links 2-Methyl-1-hydroxypropyl-ThPP + Enzyme N6-(lipoyl)lysine and Thiamin diphosphate + [Dihydrolipoyllysine-residue (2-methylpropanoyl)transferase] S-(2-methylpropanoyl)dihydrolipoyllysine. 2-Methyl-1-hydroxypropyl-ThPP + Enzyme N6-(lipoyl)lysine <=> [Dihydrolipoyllysine-residue (2-methylpropanoyl)transferase] S-(2-methylpropanoyl)dihydrolipoyllysine + Thiamin diphosphate (R07600, EC 1.2.4.4). Catalysed by 2-oxoisovalerate dehydrogenase E1 component subunit alpha: bckdha.
  Links Thiamin diphosphate + 4-Methyl-2-oxopentanoate and 3-Methyl-1-hydroxybutyl-ThPP. 4-Methyl-2-oxopentanoate + Thiamin diphosphate <=> 3-Methyl-1-hydroxybutyl-ThPP + CO2 (R07601, EC 1.2.4.4). Catalysed by 2-oxoisovalerate dehydrogenase E1 component subunit alpha: bckdha.
  Links 3-Methyl-1-hydroxybutyl-ThPP + Enzyme N6-(lipoyl)lysine and Thiamin diphosphate + [Dihydrolipoyllysine-residue (2-methylpropanoyl)transferase] S-(3-methylbutanoyl)dihydrolipoyllysine. 3-Methyl-1-hydroxybutyl-ThPP + Enzyme N6-(lipoyl)lysine <=> [Dihydrolipoyllysine-residue (2-methylpropanoyl)transferase] S-(3-methylbutanoyl)dihydrolipoyllysine + Thiamin diphosphate (R07602, EC 1.2.4.4). Catalysed by 2-oxoisovalerate dehydrogenase E1 component subunit alpha: bckdha.
  Links Thiamin diphosphate + (S)-3-Methyl-2-oxopentanoic acid and 2-Methyl-1-hydroxybutyl-ThPP. (S)-3-Methyl-2-oxopentanoic acid + Thiamin diphosphate <=> 2-Methyl-1-hydroxybutyl-ThPP + CO2 (R07603, EC 1.2.4.4). Catalysed by 2-oxoisovalerate dehydrogenase E1 component subunit alpha: bckdha.
  Links 2-Methyl-1-hydroxybutyl-ThPP + Enzyme N6-(lipoyl)lysine and Thiamin diphosphate + [Dihydrolipoyllysine-residue (2-methylpropanoyl)transferase] S-(2-methylbutanoyl)dihydrolipoyllysine. 2-Methyl-1-hydroxybutyl-ThPP + Enzyme N6-(lipoyl)lysine <=> [Dihydrolipoyllysine-residue (2-methylpropanoyl)transferase] S-(2-methylbutanoyl)dihydrolipoyllysine + Thiamin diphosphate (R07604, EC 1.2.4.4). Catalysed by 2-oxoisovalerate dehydrogenase E1 component subunit alpha: bckdha.
  Thiamin diphosphate + 2-Oxoadipate => 4-Carboxy-1-hydroxybutyryl-ThPP. 2-Oxoadipate + Thiamin diphosphate <=> 4-Carboxy-1-hydroxybutyryl-ThPP + CO2 (R13166, EC 1.2.4.-). Catalysed by 2-oxoadipate dehydrogenase E1 component: dhtkd1 (144522324).
  4-Carboxy-1-hydroxybutyryl-ThPP + Enzyme N6-(lipoyl)lysine <=> [Dihydrolipoyllysine-residue succinyltransferase] S-glutaryldihydrolipoyllysine + Thiamin diphosphate (R13167, EC 1.2.4.-). Catalysed by 2-oxoadipate dehydrogenase E1 component: dhtkd1.
  [Dihydrolipoyllysine-residue succinyltransferase] S-glutaryldihydrolipoyllysine => Enzyme N6-(dihydrolipoyl)lysine + Glutaryl-CoA. Glutaryl-CoA + Enzyme N6-(dihydrolipoyl)lysine <=> CoA + [Dihydrolipoyllysine-residue succinyltransferase] S-glutaryldihydrolipoyllysine (R02571, EC 2.3.1.61). Catalysed by 2-oxoglutarate dehydrogenase E2 component (dihydrolipoamide succinyltransferase): 144533514, dlst (144534940).
  [Dihydrolipoyllysine-residue succinyltransferase] S-succinyldihydrolipoyllysine => Succinyl-CoA + Enzyme N6-(dihydrolipoyl)lysine. Succinyl-CoA + Enzyme N6-(dihydrolipoyl)lysine <=> CoA + [Dihydrolipoyllysine-residue succinyltransferase] S-succinyldihydrolipoyllysine (R02570, EC 2.3.1.61). Catalysed by 2-oxoglutarate dehydrogenase E2 component (dihydrolipoamide succinyltransferase): 144533514, dlst.
